A KEGG organism pathway
Organism: Vagococcus luciliae (Prokaryotes > Bacteria > Bacilli > Vagococcus)
Genes are placed on KEGG's reference pathway by orthology. The organism may not use every step.

## Genes
  mutS (G314FT_08570): DNA mismatch repair protein MutS [K03555]
  mutS2 (G314FT_01250): Endonuclease MutS2 [K07456]
  mutL (G314FT_08580): DNA mismatch repair protein MutL [K03572]
  helD (G314FT_11450): DNA helicase IV [K03657; EC 5.6.2.4]
  pcrA (G314FT_14580): ATP-dependent DNA helicase PcrA [K03657; EC 5.6.2.4]
  xseA (G314FT_00550): Exodeoxyribonuclease 7 large subunit [K03601; EC 3.1.11.6]
  xseB (G314FT_00540): Exodeoxyribonuclease 7 small subunit [K03602; EC 3.1.11.6]
  G314FT_11760: hypothetical protein [K07462; EC 3.1.-.-]
  ssb (G314FT_04980): Single-stranded DNA-binding protein [K03111]
  dnaE (G314FT_17240): DNA polymerase III subunit alpha [K02337; EC 2.7.7.7]
  polC_1 (G314FT_12200): DNA polymerase III PolC-type [K03763; EC 2.7.7.7]
  dnaN (G314FT_05050): Beta sliding clamp [K02338; EC 2.7.7.7]
  ruvB_2 (G314FT_12780): Holliday junction ATP-dependent DNA helicase RuvB [K02343; EC 2.7.7.7]
  yqeN (G314FT_12020): putative protein YqeN [K02340; EC 2.7.7.7]
  G314FT_12830: hypothetical protein [K02341; EC 2.7.7.7]
  polC_2 (G314FT_15030): DNA polymerase III PolC-type [K02342; EC 2.7.7.7]
  ligA (G314FT_14590): DNA ligase [K01972; EC 6.5.1.2]
  dpnM (G314FT_16550): Modification methylase DpnIIA [K06223; EC 2.1.1.72]

This pathway is Mismatch repair - Vagococcus luciliae.
KEGG pathway vlc03430
Class: Genetic Information Processing > Replication and repair

DNA mismatch repair (MMR) is a highly conserved biological pathway that plays a key role in maintaining genomic stability. MMR corrects DNA mismatches generated during DNA replication, thereby preventing mutations from becoming permanent in dividing cells. MMR also suppresses homologous recombination and was recently shown to play a role in DNA damage signaling. Defects in MMR are associated with genome-wide instability, predisposition to certain types of cancer including HNPCC, resistance to certain chemotherapeutic agents, and abnormalities in meiosis and sterility in mammalian systems. The Escherichia coli MMR pathway has been extensively studied and is well characterized. In E. coli, the mismatch-activated MutS-MutL-ATP complex licenses MutH to incise the nearest unmethylated GATC sequence. UvrD and an exonuclease generate a gap. This gap is filled by pol III and DNA ligase. The GATC sites are then methylated by Dam. Several human MMR proteins have been identified based on their homology to E. coli MMR proteins. These include human homologs of MutS and MutL. Although E. coli MutS and MutL proteins are homodimers, human MutS and MutL homologs are heterodimers. The role of hemimethylated dGATC sites as a signal for strand discrimination is not conserved from E. coli to human. Human MMR is presumed to be nick-directed in vivo, and is thought to discriminate daughter and template strands using a strand-specific nick.
